Valine, leucine and isoleucine biosynthesis in Thermogladius calderae 1633
Subsystem of KBase model GCF_000264495.1, a genome-scale metabolic model of Thermogladius calderae 1633. It holds 4 reactions and 3 genes.
The model file names no subsystems; reactions are grouped by the subsystem or pathway that their identifiers have in BiGG, VMH, KEGG or MetaCyc, so a group may be only a fragment of its pathway.

1. acetyl-CoA:3-methyl-2-oxobutanoate C-acetyltransferase (thioester-hydrolysing, carboxymethyl-forming), EC 2.3.3.13, 4.1.3.12
   H2O + Acetyl-CoA + 3-Methyl-2-oxobutanoate -> CoA + H+ + 2-Isopropylmalate  (cytosol)
   Genes: TCELL_RS04040

2. 2-Isopropylmalate hydro-lyase, EC 4.2.1.33
   2-Isopropylmalate <-> H2O + 2-Isopropylmaleate  (cytosol)
   Genes: TCELL_RS04050 or TCELL_RS04045 or (TCELL_RS04045 and TCELL_RS04050)

3. 3-Isopropylmalate hydro-lyase, EC 4.2.1.33
   3-Isopropylmalate <-> H2O + 2-Isopropylmaleate  (cytosol)
   Genes: TCELL_RS04050 or TCELL_RS04045 or (TCELL_RS04050 and TCELL_RS04045)

4. (R)-2,3-Dihydroxy-3-methylpentanoate hydro-lyase, EC 4.2.1.9
   2,3-Dihydroxy-3-methylvalerate -> H2O + 3MOP  (cytosol)

Genes: TCELL_RS04040, TCELL_RS04050, TCELL_RS04045